One subsystem of phaeogem Halopteris paniculata, a genome-scale metabolic model of Halopteris paniculata: 6 reactions and 10 genes.

1. L-aspartate : fumarate oxidoreductase (deaminating)
   L-aspartate + fumarate -> succinate + H+ + 2-iminosuccinate  (cytosol)
   Genes: H_paniculata_contig41762_10725_1 and H_paniculata_contig18286_4471_1

2. quinolinate synthase
   2-iminosuccinate + glycerone phosphate -> quinolinate + 2 H2O + phosphate  (cytosol)
   Genes: H_paniculata_contig12768_1737_1

3. Nicotinate-nucleotide:pyrophosphate phosphoribosyltransferase
   5-phospho-α-D-ribose 1-diphosphate + quinolinate + 2 H+ -> β-nicotinate D-ribonucleotide + diphosphate + CO2  (cytosol)
   Genes: (H_paniculata_contig1840_4512_1 and H_paniculata_contig6836_14758_1) or (H_paniculata_contig18286_4471_1) or (H_paniculata_contig1840_4512_1) or (H_paniculata_contig6836_14758_1) or (H_paniculata_contig157_3305_1) or (H_paniculata_contig18407_4516_1) or (H_paniculata_contig157_3307_1 and H_paniculata_contig157_3305_1)

4. ATP:nicotinamide-nucleotide adenylyltransferase
   ATP + H+ + β-nicotinate D-ribonucleotide -> nicotinate adenine dinucleotide + diphosphate  (cytosol)
   Genes: H_paniculata_contig5658_13188_1

5. Deamido-NAD+:L-glutamine amido-ligase (AMP-forming)
   ATP + nicotinate adenine dinucleotide + L-glutamine + H2O -> H+ + L-glutamate + AMP + diphosphate + NAD+  (cytosol)
   Genes: H_paniculata_contig3184_8577_1

6. NAD+ synthase
   ATP + nicotinate adenine dinucleotide + ammonium -> H+ + AMP + diphosphate + NAD+  (cytosol)
   Genes: H_paniculata_contig3184_8577_1

Subsystem: NAD de novo biosynthesis IV (anaerobic)